A KEGG organism pathway
Organism: Halomonas cupida (Prokaryotes > Bacteria > other Gammaproteobacteria > Halomonas)
Derived from the reference map by orthology, which does not show that the pathway is active here.

Reactions
4-Aminobutanoate <=> Succinate semialdehyde. 4-Aminobutanoate + 2-Oxoglutarate <=> Succinate semialdehyde + L-Glutamate (R01648, EC 2.6.1.19). Catalysed by 5-aminovalerate/4-aminobutyrate aminotransferase: gabT (MRB56_16760).
Succinate semialdehyde => Succinate. Succinate semialdehyde + NAD+ + H2O <=> Succinate + NADH + H+ (R00713, EC 1.2.1.16). Catalysed by succinate-semialdehyde dehydrogenase / glutarate-semialdehyde dehydrogenase: MRB56_05535, MRB56_07855, MRB56_09370, MRB56_14815, MRB56_16755.
Succinate semialdehyde => Succinate. Succinate semialdehyde + NADP+ + H2O <=> Succinate + NADPH + H+ (R00714, EC 1.2.1.16, 1.2.1.79). Catalysed by succinate-semialdehyde dehydrogenase / glutarate-semialdehyde dehydrogenase: MRB56_05535, MRB56_07855, MRB56_09370, MRB56_14815, MRB56_16755.
L-Glutamate <=> Ammonia + 2-Oxoglutarate. L-Glutamate + NAD+ + H2O <=> 2-Oxoglutarate + Ammonia + NADH + H+ (R00243, EC 1.4.1.2). Catalysed by glutamate dehydrogenase: MRB56_16580.
L-Glutamate <=> Ammonia + 2-Oxoglutarate. L-Glutamate + NADP+ + H2O <=> 2-Oxoglutarate + Ammonia + NADPH + H+ (R00248, EC 1.4.1.13, 1.4.1.4). Catalysed by glutamate dehydrogenase (NADP+): gdhA (MRB56_05325); glutamate synthase (NADPH) large chain: gltB (MRB56_03470); glutamate synthase (NADPH) small chain: MRB56_03475.
L-Glutamine + 2-Oxoglutarate => L-Glutamate. 2 L-Glutamate + NADP+ <=> L-Glutamine + 2-Oxoglutarate + NADPH + H+ (R00114, EC 1.4.1.13). Catalysed by glutamate synthase (NADPH) large chain: gltB; glutamate synthase (NADPH) small chain: MRB56_03475.
L-Glutamate => L-Glutamine. ATP + L-Glutamate + Ammonia <=> ADP + Orthophosphate + L-Glutamine (R00253, EC 6.3.1.2). Catalysed by glutamine synthetase: MRB56_04490, MRB56_08475, MRB56_08540, glnA (MRB56_22770).
L-Glutamine => Ammonia + L-Glutamate. L-Glutamine + H2O <=> L-Glutamate + Ammonia (R00256, EC 3.5.1.2, 6.3.5.5). Catalysed by glutaminase: MRB56_12210; carbamoyl-phosphate synthase large subunit: carB (MRB56_01145); carbamoyl-phosphate synthase small subunit: carA (MRB56_01140).
L-Glutamine => Carbamoyl phosphate. 2 ATP + L-Glutamine + HCO3- + H2O <=> 2 ADP + Orthophosphate + L-Glutamate + Carbamoyl phosphate (R00575, EC 6.3.5.5). Catalysed by carbamoyl-phosphate synthase large subunit: carB; carbamoyl-phosphate synthase small subunit: carA.
2-Oxoglutaramate => 2-Oxoglutarate. 2-Oxoglutaramate + H2O <=> 2-Oxoglutarate + Ammonia (R00269, EC 3.5.1.3). Catalysed by omega-amidase: MRB56_10730.
L-Glutamine => D-Glucosamine 6-phosphate. L-Glutamine + D-Fructose 6-phosphate <=> L-Glutamate + D-Glucosamine 6-phosphate (R00768, EC 2.6.1.16). Catalysed by glutamine---fructose-6-phosphate transaminase (isomerizing): MRB56_16860, glmS (MRB56_23950).
L-Glutamine => 5-Phosphoribosylamine. 5-Phosphoribosylamine + Diphosphate + L-Glutamate <=> L-Glutamine + 5-Phospho-alpha-D-ribose 1-diphosphate + H2O (R01072, EC 2.4.2.14). Catalysed by amidophosphoribosyltransferase: purF (MRB56_13410).
(S)-1-Pyrroline-5-carboxylate <=> L-Glutamate. (S)-1-Pyrroline-5-carboxylate + NAD+ + 2 H2O <=> L-Glutamate + NADH + H+ (R00707, EC 1.2.1.88). Catalysed by RHH-type transcriptional regulator, proline utilization regulon repressor / proline dehydrogenase / delta 1-pyrroline-5-carboxylate dehydrogenase: putA (MRB56_07485).
(S)-1-Pyrroline-5-carboxylate <=> L-Glutamate. (S)-1-Pyrroline-5-carboxylate + NADP+ + 2 H2O <=> L-Glutamate + NADPH + H+ (R00708, EC 1.2.1.88). Catalysed by RHH-type transcriptional regulator, proline utilization regulon repressor / proline dehydrogenase / delta 1-pyrroline-5-carboxylate dehydrogenase: putA.
L-Alanine <=> Pyruvate. L-Alanine + 2-Oxoglutarate <=> Pyruvate + L-Glutamate (R00258, EC 2.6.1.2). Catalysed by alanine-synthesizing transaminase: MRB56_16515.
Pyruvate => L-Alanine. L-Alanine + NAD+ + H2O <=> Pyruvate + Ammonia + NADH + H+ (R00396, EC 1.4.1.1). Catalysed by alanine dehydrogenase: ald (MRB56_02935).
L-Alanine => Pyruvate. L-Alanine + Glyoxylate <=> Pyruvate + Glycine (R00369, EC 2.6.1.44). Catalysed by alanine-glyoxylate transaminase / serine-glyoxylate transaminase / serine-pyruvate transaminase: MRB56_04690.
2-Oxosuccinamate => Oxaloacetate. 2-Oxosuccinamate + H2O <=> Oxaloacetate + Ammonia (R00348, EC 3.5.1.3). Catalysed by omega-amidase: MRB56_10730.
L-Aspartate <=> Oxaloacetate. L-Aspartate + 2-Oxoglutarate <=> Oxaloacetate + L-Glutamate (R00355, EC 2.6.1.1). Catalysed by aspartate aminotransferase: MRB56_17765; aspartate aminotransferase: MRB56_13315.
L-Aspartate => Oxaloacetate. L-Aspartate + H2O + Oxygen <=> Oxaloacetate + Ammonia + Hydrogen peroxide (R00357, EC 1.4.3.16). Catalysed by L-aspartate oxidase: nadB (MRB56_12900).
L-Asparagine => L-Aspartate. L-Asparagine + H2O <=> L-Aspartate + Ammonia (R00485, EC 3.5.1.1). Catalysed by L-asparaginase: MRB56_12105, MRB56_12345.
L-Aspartate <=> D-Aspartate (R00491, EC 5.1.1.13). Catalysed by aspartate racemase: MRB56_07975.
L-Aspartate => N6-(1,2-Dicarboxyethyl)-AMP. GTP + IMP + L-Aspartate <=> GDP + Orthophosphate + N6-(1,2-Dicarboxyethyl)-AMP (R01135, EC 6.3.4.4). Catalysed by adenylosuccinate synthase: MRB56_17450.
N6-(1,2-Dicarboxyethyl)-AMP => Fumarate. N6-(1,2-Dicarboxyethyl)-AMP <=> Fumarate + AMP (R01083, EC 4.3.2.2). Catalysed by adenylosuccinate lyase: purB (MRB56_16685).
L-Aspartate => N-Carbamoyl-L-aspartate. Carbamoyl phosphate + L-Aspartate <=> Orthophosphate + N-Carbamoyl-L-aspartate (R01397, EC 2.1.3.2). Catalysed by aspartate carbamoyltransferase catalytic subunit: pyrB (MRB56_00325).
L-Aspartate => N-(L-Arginino)succinate. ATP + L-Citrulline + L-Aspartate <=> AMP + Diphosphate + N-(L-Arginino)succinate (R01954, EC 6.3.4.5). Catalysed by argininosuccinate synthase: MRB56_10475.
N-(L-Arginino)succinate => Fumarate. N-(L-Arginino)succinate <=> Fumarate + L-Arginine (R01086, EC 4.3.2.1). Catalysed by argininosuccinate lyase: argH (MRB56_00870).

This pathway is Alanine, aspartate and glutamate metabolism - Halomonas cupida.
KEGG pathway hck00250
Class: Metabolism > Amino acid metabolism
